VEGF signaling pathway - Aythya fuligula (tufted duck)
KEGG pathway aful04370
Organism: Aythya fuligula (tufted duck) (Eukaryotes > Animals > Birds > Anseriformes)
Genes are placed on KEGG's reference pathway by orthology. The organism may not use every step.
Class: Environmental Information Processing > Signal transduction

## Interactions and regulation (reference wiring, genes placed by orthology)
- VEGFA activates KDR.
- KDR activates PLCG1/PLCG2/116486200 [PLCG1], SHC2, PTK2, PXN, CDC42, PIK3CA group (PIK3CA, PIK3CB, PIK3CD, PIK3R2, PIK3R1, 116491758 [PIK3R1_2_3]) and SRC.
- PLCG1/PLCG2/116486200 [PLCG1] activates PPP3CA group (PPP3CA, PPP3CC, PPP3CB, PPP3R1), PLA2G4A group (PLA2G4A, PLA2G4C, PLA2G4F, 116489567 [PLA2G4], 116489876 [PLA2G4], 116489886 [PLA2G4], 116489887 [PLA2G4], 116489921 [PLA2G4], 116490054 [PLA2G4], 116490067 [PLA2G4]) and NOS3 via Calcium cation.
- PLCG1/PLCG2/116486200 [PLCG1] activates PRKCA/PRKCB via Diacylglycerol.
- PRKCA/PRKCB activates RAF1.
- PRKCA/PRKCB activates SPHK1 by phosphorylation.
- SPHK1 acts indirectly on HRAS/KRAS/NRAS.
- HRAS/KRAS/NRAS activates RAF1.
- RAF1 activates MAP2K1/MAP2K2 by phosphorylation.
- MAP2K1/MAP2K2 activates MAPK1 by phosphorylation.
- MAPK1 activates PLA2G4A group.
- PPP3CA group activates NFATC2 by dephosphorylation.
- NFATC2 induces expression of PTGS2.
- SRC activates PIK3CA group.
- PIK3CA group activates RAC1/RAC2/RAC3 and AKT3/AKT1 via Phosphatidylinositol-3,4,5-trisphosphate.
- AKT3/AKT1 activates NOS3 by phosphorylation.
- AKT3/AKT1 inhibits CASP9 by phosphorylation.
- CDC42 activates MAPK14/MAPK11/MAPK12.
- MAPK14/MAPK11/MAPK12 activates MAPKAPK2/MAPKAPK3 by phosphorylation.
- MAPKAPK2/MAPKAPK3 activates HSPB1 by phosphorylation.

## Genes
- VEGFA (116488296): vascular endothelial growth factor A isoform X1 [K05448]
- KDR (116489139): vascular endothelial growth factor receptor 2 [K05098; EC 2.7.10.1]
- PLCG1 (116495680): 1-phosphatidylinositol 4,5-bisphosphate phosphodiesterase gamma-1 isoform X1 [K01116; EC 3.1.4.11]
- 116486200: 1-phosphatidylinositol 4,5-bisphosphate phosphodiesterase gamma-1-like [K01116; EC 3.1.4.11]
- PLCG2 (116494152): 1-phosphatidylinositol 4,5-bisphosphate phosphodiesterase gamma-2 [K05859; EC 3.1.4.11]
- PRKCA (116496571): protein kinase C alpha type [K02677; EC 2.7.11.13]
- PRKCB (116495441): protein kinase C beta type isoform X1 [K19662; EC 2.7.11.13]
- SPHK1 (116496676): sphingosine kinase 1 [K04718; EC 2.7.1.91]
- HRAS (116490064): GTPase HRas [K02833]
- KRAS (116486326): LOW QUALITY PROTEIN: GTPase KRas [K07827]
- NRAS (116498924): GTPase NRas [K07828]
- RAF1 (116493064): RAF proto-oncogene serine/threonine-protein kinase isoform X1 [K04366; EC 2.7.11.1]
- MAP2K1 (116493377): dual specificity mitogen-activated protein kinase kinase 1 isoform X1 [K04368; EC 2.7.12.2]
- MAP2K2 (116499043): dual specificity mitogen-activated protein kinase kinase 2 [K04369; EC 2.7.12.2]
- MAPK1 (116496022): mitogen-activated protein kinase 1 [K04371; EC 2.7.11.24]
- PLA2G4A (116491943): cytosolic phospholipase A2 [K16342; EC 3.1.1.4]
- PLA2G4C (116498294): cytosolic phospholipase A2 gamma [K16342; EC 3.1.1.4]
- 116489567: cytosolic phospholipase A2 epsilon-like [K16342; EC 3.1.1.4]
- 116489876: cytosolic phospholipase A2 epsilon-like [K16342; EC 3.1.1.4]
- 116489886: cytosolic phospholipase A2 epsilon-like [K16342; EC 3.1.1.4]
- 116489887: cytosolic phospholipase A2 epsilon-like [K16342; EC 3.1.1.4]
- 116489921: cytosolic phospholipase A2 beta-like [K16342; EC 3.1.1.4]
- PLA2G4F (116489997): cytosolic phospholipase A2 zeta [K16342; EC 3.1.1.4]
- 116490054: cytosolic phospholipase A2 epsilon-like [K16342; EC 3.1.1.4]
- 116490067: cytosolic phospholipase A2 epsilon-like [K16342; EC 3.1.1.4]
- PPP3CA (116488423): serine/threonine-protein phosphatase 2B catalytic subunit alpha isoform isoform X1 [K04348; EC 3.1.3.16]
- PPP3CC (116499431): serine/threonine-protein phosphatase 2B catalytic subunit gamma isoform isoform X1 [K04348; EC 3.1.3.16]
- PPP3CB (116491585): serine/threonine-protein phosphatase 2B catalytic subunit beta isoform isoform X1 [K04348; EC 3.1.3.16]
- PPP3R1 (116487412): calcineurin subunit B type 1 [K06268]
- NFATC2 (116495745): nuclear factor of activated T-cells, cytoplasmic 2 isoform X1 [K17332]
- PTGS2 (116491944): prostaglandin G/H synthase 2 [K11987; EC 1.14.99.1]
- PTK2 (116485476): focal adhesion kinase 1 isoform X1 [K05725; EC 2.7.10.2]
- SHC2 (116499186): SHC-transforming protein 2 [K17447]
- PXN (116496331): paxillin [K05760]
- CDC42 (116497501): cell division control protein 42 homolog isoform X1 [K04393]
- MAPK14 (116498684): mitogen-activated protein kinase 14 [K04441; EC 2.7.11.24]
- MAPK11 (116489834): mitogen-activated protein kinase 11 [K04441; EC 2.7.11.24]
- MAPK12 (116489843): mitogen-activated protein kinase 12 [K04441; EC 2.7.11.24]
- MAPKAPK2 (116498743): LOW QUALITY PROTEIN: MAP kinase-activated protein kinase 2 [K04443; EC 2.7.11.1]
- MAPKAPK3 (116493128): MAP kinase-activated protein kinase 3 [K04444; EC 2.7.11.1]
- HSPB1 (116497214): heat shock protein beta-1 [K04455]
- SRC (116495903): proto-oncogene tyrosine-protein kinase Src isoform X1 [K05704; EC 2.7.10.2]
- PIK3CA (116492299): phosphatidylinositol 4,5-bisphosphate 3-kinase catalytic subunit alpha isoform [K00922; EC 2.7.1.153]
- PIK3CB (116492415): phosphatidylinositol 4,5-bisphosphate 3-kinase catalytic subunit beta isoform [K00922; EC 2.7.1.153]
- PIK3CD (116497623): phosphatidylinositol 4,5-bisphosphate 3-kinase catalytic subunit delta isoform [K00922; EC 2.7.1.153]
- PIK3R2 (116499089): phosphatidylinositol 3-kinase regulatory subunit beta [K02649]
- PIK3R1 (116501170): phosphatidylinositol 3-kinase regulatory subunit alpha isoform X1 [K02649]
- 116491758: phosphatidylinositol 3-kinase regulatory subunit gamma isoform X1 [K02649]
- RAC1 (116495209): ras-related C3 botulinum toxin substrate 1 isoform X1 [K04392]
- RAC2 (116496135): ras-related C3 botulinum toxin substrate 2 [K07860]
- RAC3 (116496439): ras-related C3 botulinum toxin substrate 3 [K07861]
- AKT3 (116488009): RAC-gamma serine/threonine-protein kinase [K04456; EC 2.7.11.1]
- AKT1 (116489712): RAC-alpha serine/threonine-protein kinase [K04456; EC 2.7.11.1]
- NOS3 (116486135): nitric oxide synthase, endothelial [K13242; EC 1.14.13.39]
- CASP9 (116497626): caspase-9 isoform X1 [K04399; EC 3.4.22.62]
